GSMUA_Achr5G13230_001 targets
Musa acuminata, PlantRegMap

Method: promoter scan with the factor's binding motif, no further support

Genes with the motif in their promoter (513):
GSMUA_Achr10G00690_001, GSMUA_Achr10G02440_001, GSMUA_Achr10G03000_001, GSMUA_Achr10G05050_001, GSMUA_Achr10G05410_001, GSMUA_Achr10G05940_001, GSMUA_Achr10G06470_001, GSMUA_Achr10G07080_001, GSMUA_Achr10G07410_001, GSMUA_Achr10G07490_001, GSMUA_Achr10G07830_001, GSMUA_Achr10G11130_001, GSMUA_Achr10G11370_001, GSMUA_Achr10G11850_001, GSMUA_Achr10G12090_001, GSMUA_Achr10G12410_001, GSMUA_Achr10G12700_001, GSMUA_Achr10G13100_001, GSMUA_Achr10G13890_001, GSMUA_Achr10G14530_001, GSMUA_Achr10G15600_001, GSMUA_Achr10G15820_001, GSMUA_Achr10G16030_001, GSMUA_Achr10G18010_001, GSMUA_Achr10G18480_001,
GSMUA_Achr10G19600_001, GSMUA_Achr10G20020_001, GSMUA_Achr10G21880_001, GSMUA_Achr10G22080_001, GSMUA_Achr10G22390_001, GSMUA_Achr10G22850_001, GSMUA_Achr10G22860_001, GSMUA_Achr10G23150_001, GSMUA_Achr10G23580_001, GSMUA_Achr10G25070_001, GSMUA_Achr10G26320_001, GSMUA_Achr10G26660_001, GSMUA_Achr10G27170_001, GSMUA_Achr10G28060_001, GSMUA_Achr10G29980_001, GSMUA_Achr10G29990_001, GSMUA_Achr10G30200_001, GSMUA_Achr10G30460_001, GSMUA_Achr10G30700_001, GSMUA_Achr10G31330_001, GSMUA_Achr11G00510_001, GSMUA_Achr11G01680_001, GSMUA_Achr11G02740_001, GSMUA_Achr11G03170_001, GSMUA_Achr11G03640_001,
GSMUA_Achr11G04160_001, GSMUA_Achr11G04240_001, GSMUA_Achr11G05510_001, GSMUA_Achr11G06340_001, GSMUA_Achr11G06910_001, GSMUA_Achr11G07020_001, GSMUA_Achr11G07280_001, GSMUA_Achr11G07570_001, GSMUA_Achr11G07650_001, GSMUA_Achr11G08530_001, GSMUA_Achr11G08680_001, GSMUA_Achr11G09890_001, GSMUA_Achr11G11010_001, GSMUA_Achr11G12420_001, GSMUA_Achr11G13100_001, GSMUA_Achr11G13870_001, GSMUA_Achr11G16300_001, GSMUA_Achr11G16880_001, GSMUA_Achr11G17370_001, GSMUA_Achr11G17610_001, GSMUA_Achr11G17640_001, GSMUA_Achr11G18040_001, GSMUA_Achr11G19160_001, GSMUA_Achr11G20650_001, GSMUA_Achr11G21870_001,
GSMUA_Achr11G22710_001, GSMUA_Achr11G23010_001, GSMUA_Achr11G23190_001, GSMUA_Achr11G23400_001, GSMUA_Achr11G24250_001, GSMUA_Achr11G24600_001, GSMUA_Achr11G25600_001, GSMUA_Achr11G26040_001, GSMUA_Achr1G00380_001, GSMUA_Achr1G01060_001, GSMUA_Achr1G01390_001, GSMUA_Achr1G02570_001, GSMUA_Achr1G03630_001, GSMUA_Achr1G03780_001, GSMUA_Achr1G04230_001, GSMUA_Achr1G06060_001, GSMUA_Achr1G06790_001, GSMUA_Achr1G07980_001, GSMUA_Achr1G09040_001, GSMUA_Achr1G09390_001, GSMUA_Achr1G09820_001, GSMUA_Achr1G10280_001, GSMUA_Achr1G10370_001, GSMUA_Achr1G11550_001, GSMUA_Achr1G11960_001,
GSMUA_Achr1G12760_001, GSMUA_Achr1G13090_001, GSMUA_Achr1G13700_001, GSMUA_Achr1G13880_001, GSMUA_Achr1G15140_001, GSMUA_Achr1G17370_001, GSMUA_Achr1G17560_001, GSMUA_Achr1G17840_001, GSMUA_Achr1G18910_001, GSMUA_Achr1G19180_001, GSMUA_Achr1G19610_001, GSMUA_Achr1G21560_001, GSMUA_Achr1G21900_001, GSMUA_Achr1G22030_001, GSMUA_Achr1G22400_001, GSMUA_Achr1G22950_001, GSMUA_Achr1G23110_001, GSMUA_Achr1G23250_001, GSMUA_Achr1G24040_001, GSMUA_Achr1G24940_001, GSMUA_Achr1G25120_001, GSMUA_Achr1G25800_001, GSMUA_Achr1G26440_001, GSMUA_Achr1G26480_001, GSMUA_Achr1G26762_001,
GSMUA_Achr1G27030_001, GSMUA_Achr1G27860_001, GSMUA_Achr2G01770_001, GSMUA_Achr2G02530_001, GSMUA_Achr2G04000_001, GSMUA_Achr2G04270_001, GSMUA_Achr2G04400_001, GSMUA_Achr2G04430_001, GSMUA_Achr2G05360_001, GSMUA_Achr2G06280_001, GSMUA_Achr2G06730_001, GSMUA_Achr2G08100_001, GSMUA_Achr2G09230_001, GSMUA_Achr2G10280_001, GSMUA_Achr2G10430_001, GSMUA_Achr2G11410_001, GSMUA_Achr2G11700_001, GSMUA_Achr2G12630_001, GSMUA_Achr2G13480_001, GSMUA_Achr2G15250_001, GSMUA_Achr2G15320_001, GSMUA_Achr2G15620_001, GSMUA_Achr2G15630_001, GSMUA_Achr2G17050_001, GSMUA_Achr2G17060_001,
GSMUA_Achr2G19060_001, GSMUA_Achr2G19490_001, GSMUA_Achr2G19670_001, GSMUA_Achr2G20140_001, GSMUA_Achr2G20260_001, GSMUA_Achr2G20940_001, GSMUA_Achr2G22890_001, GSMUA_Achr2G22920_001, GSMUA_Achr3G00300_001, GSMUA_Achr3G00320_001, GSMUA_Achr3G00500_001, GSMUA_Achr3G00730_001, GSMUA_Achr3G00870_001, GSMUA_Achr3G01440_001, GSMUA_Achr3G02060_001, GSMUA_Achr3G02600_001, GSMUA_Achr3G03160_001, GSMUA_Achr3G04440_001, GSMUA_Achr3G04720_001, GSMUA_Achr3G06660_001, GSMUA_Achr3G06670_001, GSMUA_Achr3G06770_001, GSMUA_Achr3G06810_001, GSMUA_Achr3G07340_001, GSMUA_Achr3G07960_001,
GSMUA_Achr3G08410_001, GSMUA_Achr3G08510_001, GSMUA_Achr3G09380_001, GSMUA_Achr3G11070_001, GSMUA_Achr3G11720_001, GSMUA_Achr3G11920_001, GSMUA_Achr3G12390_001, GSMUA_Achr3G14070_001, GSMUA_Achr3G14600_001, GSMUA_Achr3G15830_001, GSMUA_Achr3G20390_001, GSMUA_Achr3G20730_001, GSMUA_Achr3G20950_001, GSMUA_Achr3G21120_001, GSMUA_Achr3G22710_001, GSMUA_Achr3G22730_001, GSMUA_Achr3G23790_001, GSMUA_Achr3G24130_001, GSMUA_Achr3G24160_001, GSMUA_Achr3G28260_001, GSMUA_Achr3G28290_001, GSMUA_Achr3G28610_001, GSMUA_Achr3G29134_001, GSMUA_Achr3G29710_001, GSMUA_Achr3G30070_001,
GSMUA_Achr3G30250_001, GSMUA_Achr3G30840_001, GSMUA_Achr3G32260_001, GSMUA_Achr4G00040_001, GSMUA_Achr4G01070_001, GSMUA_Achr4G01360_001, GSMUA_Achr4G01920_001, GSMUA_Achr4G04500_001, GSMUA_Achr4G05490_001, GSMUA_Achr4G08790_001, GSMUA_Achr4G09640_001, GSMUA_Achr4G10220_001, GSMUA_Achr4G11080_001, GSMUA_Achr4G12340_001, GSMUA_Achr4G12370_001, GSMUA_Achr4G13180_001, GSMUA_Achr4G13462_001, GSMUA_Achr4G13790_001, GSMUA_Achr4G15560_001, GSMUA_Achr4G16840_001, GSMUA_Achr4G17110_001, GSMUA_Achr4G17530_001, GSMUA_Achr4G19330_001, GSMUA_Achr4G19680_001, GSMUA_Achr4G19870_001,
GSMUA_Achr4G20080_001, GSMUA_Achr4G20280_001, GSMUA_Achr4G20320_001, GSMUA_Achr4G21030_001, GSMUA_Achr4G22410_001, GSMUA_Achr4G23800_001, GSMUA_Achr4G24020_001, GSMUA_Achr4G24550_001, GSMUA_Achr4G25770_001, GSMUA_Achr4G26610_001, GSMUA_Achr4G27220_001, GSMUA_Achr4G27580_001, GSMUA_Achr4G31330_001, GSMUA_Achr4G32750_001, GSMUA_Achr5G00590_001, GSMUA_Achr5G01110_001, GSMUA_Achr5G01550_001, GSMUA_Achr5G03090_001, GSMUA_Achr5G03100_001, GSMUA_Achr5G04040_001, GSMUA_Achr5G05000_001, GSMUA_Achr5G05160_001, GSMUA_Achr5G05300_001, GSMUA_Achr5G05360_001, GSMUA_Achr5G05620_001,
GSMUA_Achr5G05850_001, GSMUA_Achr5G06570_001, GSMUA_Achr5G07340_001, GSMUA_Achr5G07360_001, GSMUA_Achr5G09040_001, GSMUA_Achr5G09390_001, GSMUA_Achr5G09420_001, GSMUA_Achr5G09510_001, GSMUA_Achr5G09690_001, GSMUA_Achr5G09710_001, GSMUA_Achr5G10490_001, GSMUA_Achr5G11690_001, GSMUA_Achr5G12240_001, GSMUA_Achr5G12630_001, GSMUA_Achr5G13050_001, GSMUA_Achr5G13380_001, GSMUA_Achr5G13670_001, GSMUA_Achr5G14080_001, GSMUA_Achr5G15310_001, GSMUA_Achr5G15330_001, GSMUA_Achr5G15740_001, GSMUA_Achr5G16420_001, GSMUA_Achr5G17030_001, GSMUA_Achr5G17550_001, GSMUA_Achr5G19000_001,
GSMUA_Achr5G19930_001, GSMUA_Achr5G20190_001, GSMUA_Achr5G20500_001, GSMUA_Achr5G21700_001, GSMUA_Achr5G21710_001, GSMUA_Achr5G22690_001, GSMUA_Achr5G23230_001, GSMUA_Achr5G23270_001, GSMUA_Achr5G24670_001, GSMUA_Achr5G26020_001, GSMUA_Achr5G26030_001, GSMUA_Achr5G26210_001, GSMUA_Achr5G26270_001, GSMUA_Achr5G26280_001, GSMUA_Achr5G26430_001, GSMUA_Achr5G26680_001, GSMUA_Achr5G28820_001, GSMUA_Achr5G29360_001, GSMUA_Achr6G00750_001, GSMUA_Achr6G00890_001, GSMUA_Achr6G01440_001, GSMUA_Achr6G02590_001, GSMUA_Achr6G03810_001, GSMUA_Achr6G03820_001, GSMUA_Achr6G04540_001,
GSMUA_Achr6G05250_001, GSMUA_Achr6G06090_001, GSMUA_Achr6G06150_001, GSMUA_Achr6G06260_001, GSMUA_Achr6G06940_001, GSMUA_Achr6G07590_001, GSMUA_Achr6G07680_001, GSMUA_Achr6G08182_001, GSMUA_Achr6G08550_001, GSMUA_Achr6G08770_001, GSMUA_Achr6G09560_001, GSMUA_Achr6G09940_001, GSMUA_Achr6G10160_001, GSMUA_Achr6G10300_001, GSMUA_Achr6G11330_001, GSMUA_Achr6G13300_001, GSMUA_Achr6G14790_001, GSMUA_Achr6G15000_001, GSMUA_Achr6G15800_001, GSMUA_Achr6G16690_001, GSMUA_Achr6G17280_001, GSMUA_Achr6G17330_001, GSMUA_Achr6G18700_001, GSMUA_Achr6G19020_001, GSMUA_Achr6G20340_001,
GSMUA_Achr6G20630_001, GSMUA_Achr6G20820_001, GSMUA_Achr6G22620_001, GSMUA_Achr6G23370_001, GSMUA_Achr6G23730_001, GSMUA_Achr6G23970_001, GSMUA_Achr6G25490_001, GSMUA_Achr6G27010_001, GSMUA_Achr6G27020_001, GSMUA_Achr6G27700_001, GSMUA_Achr6G27790_001, GSMUA_Achr6G29020_001, GSMUA_Achr6G29040_001, GSMUA_Achr6G30060_001, GSMUA_Achr6G30300_001, GSMUA_Achr6G31730_001, GSMUA_Achr6G32520_001, GSMUA_Achr6G33050_001, GSMUA_Achr6G33240_001, GSMUA_Achr6G34510_001, GSMUA_Achr6G35300_001, GSMUA_Achr7G01000_001, GSMUA_Achr7G01620_001, GSMUA_Achr7G01700_001, GSMUA_Achr7G01800_001,
GSMUA_Achr7G02530_001, GSMUA_Achr7G02920_001, GSMUA_Achr7G03270_001, GSMUA_Achr7G04520_001, GSMUA_Achr7G04660_001, GSMUA_Achr7G05110_001, GSMUA_Achr7G05390_001, GSMUA_Achr7G05880_001, GSMUA_Achr7G06020_001, GSMUA_Achr7G06320_001, GSMUA_Achr7G06330_001, GSMUA_Achr7G07420_001, GSMUA_Achr7G09740_001, GSMUA_Achr7G09950_001, GSMUA_Achr7G10250_001, GSMUA_Achr7G10630_001, GSMUA_Achr7G11220_001, GSMUA_Achr7G11760_001, GSMUA_Achr7G12440_001, GSMUA_Achr7G13730_001, GSMUA_Achr7G13740_001, GSMUA_Achr7G16040_001, GSMUA_Achr7G18030_001, GSMUA_Achr7G18410_001, GSMUA_Achr7G19400_001,
GSMUA_Achr7G19570_001, GSMUA_Achr7G21470_001, GSMUA_Achr7G21650_001, GSMUA_Achr7G21912_001, GSMUA_Achr7G21990_001, GSMUA_Achr7G22100_001, GSMUA_Achr7G22240_001, GSMUA_Achr7G22290_001, GSMUA_Achr7G22620_001, GSMUA_Achr7G23850_001, GSMUA_Achr7G23880_001, GSMUA_Achr7G25010_001, GSMUA_Achr7G27100_001, GSMUA_Achr8G00550_001, GSMUA_Achr8G01690_001, GSMUA_Achr8G01920_001, GSMUA_Achr8G02970_001, GSMUA_Achr8G02980_001, GSMUA_Achr8G04300_001, GSMUA_Achr8G04560_001, GSMUA_Achr8G04870_001, GSMUA_Achr8G05250_001, GSMUA_Achr8G06070_001, GSMUA_Achr8G06730_001, GSMUA_Achr8G07240_001,
GSMUA_Achr8G07590_001, GSMUA_Achr8G10060_001, GSMUA_Achr8G10440_001, GSMUA_Achr8G10460_001, GSMUA_Achr8G11390_001, GSMUA_Achr8G11610_001, GSMUA_Achr8G12170_001, GSMUA_Achr8G12650_001, GSMUA_Achr8G12910_001, GSMUA_Achr8G13470_001, GSMUA_Achr8G13680_001, GSMUA_Achr8G14720_001, GSMUA_Achr8G14770_001, GSMUA_Achr8G15150_001, GSMUA_Achr8G15230_001, GSMUA_Achr8G16910_001, GSMUA_Achr8G17350_001, GSMUA_Achr8G18490_001, GSMUA_Achr8G19240_001, GSMUA_Achr8G20050_001, GSMUA_Achr8G20060_001, GSMUA_Achr8G20620_001, GSMUA_Achr8G20900_001, GSMUA_Achr8G21310_001, GSMUA_Achr8G21950_001,
GSMUA_Achr8G22230_001, GSMUA_Achr8G22330_001, GSMUA_Achr8G22720_001, GSMUA_Achr8G22750_001, GSMUA_Achr8G22830_001, GSMUA_Achr8G23100_001, GSMUA_Achr8G23870_001, GSMUA_Achr8G25420_001, GSMUA_Achr8G26470_001, GSMUA_Achr8G26910_001, GSMUA_Achr8G27290_001, GSMUA_Achr8G27580_001, GSMUA_Achr8G27590_001, GSMUA_Achr8G29150_001, GSMUA_Achr8G29410_001, GSMUA_Achr8G29420_001, GSMUA_Achr8G31140_001, GSMUA_Achr8G31670_001, GSMUA_Achr8G32110_001, GSMUA_Achr8G32180_001, GSMUA_Achr8G32640_001, GSMUA_Achr9G01250_001, GSMUA_Achr9G01350_001, GSMUA_Achr9G02580_001, GSMUA_Achr9G02970_001,
GSMUA_Achr9G04190_001, GSMUA_Achr9G04300_001, GSMUA_Achr9G05130_001, GSMUA_Achr9G05640_001, GSMUA_Achr9G06590_001, GSMUA_Achr9G06600_001, GSMUA_Achr9G06900_001, GSMUA_Achr9G06980_001, GSMUA_Achr9G07490_001, GSMUA_Achr9G07870_001, GSMUA_Achr9G07970_001, GSMUA_Achr9G10200_001, GSMUA_Achr9G10990_001, GSMUA_Achr9G11110_001, GSMUA_Achr9G12420_001, GSMUA_Achr9G13700_001, GSMUA_Achr9G13840_001, GSMUA_Achr9G16510_001, GSMUA_Achr9G17860_001, GSMUA_Achr9G20170_001, GSMUA_Achr9G20260_001, GSMUA_Achr9G23600_001, GSMUA_Achr9G23690_001, GSMUA_Achr9G25250_001, GSMUA_Achr9G26280_001,
GSMUA_Achr9G27260_001, GSMUA_Achr9G28360_001, GSMUA_Achr9G28510_001, GSMUA_Achr9G30690_001, GSMUA_Achr9G30950_001, GSMUA_AchrUn_randomG02690_001, GSMUA_AchrUn_randomG04570_001, GSMUA_AchrUn_randomG05260_001, GSMUA_AchrUn_randomG05360_001, GSMUA_AchrUn_randomG06920_001, GSMUA_AchrUn_randomG07690_001, GSMUA_AchrUn_randomG08410_001, GSMUA_AchrUn_randomG08430_001, GSMUA_AchrUn_randomG08780_001, GSMUA_AchrUn_randomG09750_001, GSMUA_AchrUn_randomG09780_001, GSMUA_AchrUn_randomG09890_001, GSMUA_AchrUn_randomG11850_001, GSMUA_AchrUn_randomG12490_001, GSMUA_AchrUn_randomG13240_001, GSMUA_AchrUn_randomG14700_001, GSMUA_AchrUn_randomG14860_001, GSMUA_AchrUn_randomG15050_001, GSMUA_AchrUn_randomG15150_001, GSMUA_AchrUn_randomG16240_001,
GSMUA_AchrUn_randomG17930_001, GSMUA_AchrUn_randomG18090_001, GSMUA_AchrUn_randomG19180_001, GSMUA_AchrUn_randomG19570_001, GSMUA_AchrUn_randomG20040_001, GSMUA_AchrUn_randomG22620_001, GSMUA_AchrUn_randomG23470_001, GSMUA_AchrUn_randomG23840_001, GSMUA_AchrUn_randomG24000_001, GSMUA_AchrUn_randomG27860_001, GSMUA_AchrUn_randomG28250_001, GSMUA_AchrUn_randomG28800_001, GSMUA_AchrUn_randomG29210_001
